MapMan bin: RNA processing > mRNA silencing > miRNA pathway > pri-miRNA recruitment factor (STV1)
Species: Physcomitrium patens
Database: MapMan bin assignment (PLAZA 5.0)
Identifier: 16.9.2.3
Parent bin: RNA processing > mRNA silencing > miRNA pathway

Genes assigned to this bin (6):
Pp3c4_25170, LOC112292397, LOC112280720, LOC112279493, LOC112290666, Pp3c4_25160
